A KEGG organism pathway
Organism: Empidonax traillii (willow flycatcher) (Eukaryotes > Animals > Birds > Passeriformes)
Derived from the reference map by orthology, which does not show that the pathway is active here.

[Interactions and regulation (reference wiring, genes placed by orthology)]
- TGFB2/TGFB3 activates TGFBR1/TGFBR2/114067323 [TGFBR2].
- TGFBR1/TGFBR2/114067323 [TGFBR2] activates SMAD2/114067837 [SMAD2]/114065087 [SMAD3].
- SMAD2/114067837 [SMAD2]/114065087 [SMAD3] induces expression of 114057891 [CDKN2B].
- 114057891 [CDKN2B] inhibits the complex of CDK6 + CCND1 group (CCND1, CCND2, 114067504 [CCND3], 114071008 [CCND3]).
- The complex of CDK6 + CCND1 group inhibits RB1 group (RB1, RBL1, RBL2, 114071728 [RBL2]) by phosphorylation.
- RB1 group inhibits E2F1 group (E2F1, E2F2, E2F3, E2F5, E2F4).
- E2F1 group induces expression of MYBL2 and FOXM1.
- MYBL2 binds LIN9 group (LIN9, LIN52, LIN54, RBBP4).
- FOXM1 binds LIN9 group.
- CDK6 binds CCND1 group.
- PIK3CD group (PIK3CD, PIK3CB, PIK3CA, PIK3R1, 114062212 [PIK3R1_2_3], 114069500 [PIK3R1_2_3]) indirectly inhibits FOXO1/FOXO3.
- FOXO1/FOXO3 binds SMAD2/114067837 [SMAD2]/114065087 [SMAD3].
- 114071143 [MHC1] group (114071143 [MHC1], 114071895 [MHC1], 114072751 [MHC1], 114072838 [MHC1]) indirectly induces expression of CDKN1A.
- CDKN1A inhibits the complex of CDK2 + CCNE2/CCNE1.
- The complex of CDK2 + CCNE2/CCNE1 inhibits RB1 group by phosphorylation.
- SIRT1 inhibits FOXO3.
- FOXO3 induces expression of CDKN1A.
- CDKN1A inhibits the complex of CDK2 + CCNA1/CCNA2, the complex of CDK2 + CCNE2/CCNE1 and the complex of CDK6 + CCND1 group.
- The complex of CDK6 + CCND1 group inhibits RB1 group by phosphorylation.
- The complex of CDK2 + CCNE2/CCNE1 inhibits RB1 group by phosphorylation.
- The complex of CDK2 + CCNA1/CCNA2 activates MYBL2 by phosphorylation.
- PTEN inhibits Phosphatidylinositol-3,4,5-trisphosphate.
- Phosphatidylinositol-3,4,5-trisphosphate activates AKT3/AKT1.
- AKT3/AKT1 inhibits FOXO3 and TSC1/TSC2 by phosphorylation.
- TSC1/TSC2 inhibits RHEB.
- RHEB activates MTOR.
- The complex of SMAD2/114067837 [SMAD2]/114065087 [SMAD3] + FOXO1/FOXO3 induces expression of CDKN1A.
- CDK2 binds CCNE2/CCNE1.
- KRAS group (KRAS, NRAS, RRAS2, MRAS, HRAS) activates PIK3CD group, RASSF5 and RAF1.
- KRAS group activates Hydroxyl radical/Hydrogen peroxide.
- PIK3CD group activates Phosphatidylinositol-3,4,5-trisphosphate.
- RASSF5 activates HIPK2 group (HIPK2, HIPK1, HIPK4, HIPK3) and PPP1CC/PPP1CA/PPP1CB.
- PPP1CC/PPP1CA/PPP1CB activates RB1 group by dephosphorylation.
- RAF1 activates MAP2K1/MAP2K2 by phosphorylation.
- MAP2K1/MAP2K2 activates MAPK1 by phosphorylation.
- MAPK1 activates ETS1 and MAPK11 group (MAPK11, MAPK12, MAPK13, MAPK14) by phosphorylation.
- Hydroxyl radical/Hydrogen peroxide activates MAP2K3/MAP2K6.
- MAP2K3/MAP2K6 activates MAPK11 group by phosphorylation.
- The complex of RASSF5 + BTRC inhibits MDM2.
- The complex of MRE11 + RAD50 + NBN binds RAD50.
- The complex of MRE11 + RAD50 + NBN activates ATM by phosphorylation.
- ATM inhibits SQSTM1.
- ATM activates CHEK2 by phosphorylation.
- SQSTM1 inhibits GATA4.
- GATA4 induces expression of TRAF3IP2.
- TRAF3IP2 indirectly activates NFKB1.
- The complex of RAD9A/RAD9B + RAD1 + HUS1 binds RAD1.
- The complex of RAD9A/RAD9B + RAD1 + HUS1 activates ATR by phosphorylation.
- ATR activates CHEK1 by phosphorylation.
- ATR inhibits SQSTM1.
- CHEK1 inhibits CDC25A by phosphorylation.
- CDC25A activates the complex of CDK1 + CCNB2/CCNB3, the complex of CDK2 + CCNE2/CCNE1 and the complex of CDK6 + CCND1 group.
- The complex of CDK2 + CCNE2/CCNE1 inhibits RB1 group by phosphorylation.
- The complex of CDK6 + CCND1 group inhibits RB1 group by phosphorylation.
- GADD45A/GADD45G/114072120 [GADD45] inhibits the complex of CDK1 + CCNB2/CCNB3.
- CDK2 binds CCNA1/CCNA2.
- CDK1 binds CCNB2/CCNB3.
- Sirolimus inhibits MTOR.
- MTOR inhibits EIF4EBP1 by phosphorylation.
- MAPKAPK2 inhibits ZFP36L1/114059259 [ZFP36L] by phosphorylation.
- Calcium cation activates CALM1 group (CALM1, CALM2, CALML4, 114070213 [CALM]) and CAPN11/CAPN2.
- CALM1 group activates PPP3CB group (PPP3CB, PPP3CA, PPP3CC, PPP3R1).
- PPP3CB group activates NFATC1/NFATC2/NFATC3 by dephosphorylation.
- SLC25A4/SLC25A5/SLC25A6 binds the complex of SLC25A4/SLC25A5/SLC25A6 + VDAC1/VDAC2/VDAC3 + PPID.

[Genes]
- PIK3CD (114056876): LOW QUALITY PROTEIN: phosphatidylinositol 4,5-bisphosphate 3-kinase catalytic subunit delta isoform [K00922; EC 2.7.1.153]
- PIK3CB (114057709): phosphatidylinositol 4,5-bisphosphate 3-kinase catalytic subunit beta isoform [K00922; EC 2.7.1.153]
- PIK3CA (114062399): phosphatidylinositol 4,5-bisphosphate 3-kinase catalytic subunit alpha isoform [K00922; EC 2.7.1.153]
- PTEN (114069647): phosphatidylinositol 3,4,5-trisphosphate 3-phosphatase and dual-specificity protein phosphatase PTEN [K01110; EC 3.1.3.16, 3.1.3.48, 3.1.3.67]
- CAPN11 (114059349): calpain-1 [K01367; EC 3.4.22.52]
- CDK1 (114063899): cyclin-dependent kinase 1 isoform X1 [K02087; EC 2.7.11.22, 2.7.11.23]
- CDK6 (114062117): cyclin-dependent kinase 6 [K02091; EC 2.7.11.22]
- CALM1 (114058208): calmodulin-1 [K02183]
- CALM2 (114064855): calmodulin-2 [K02183]
- CALML4 (114065085): calmodulin-like protein 4 [K02183]
- 114070213: calmodulin, striated muscle [K02183]
- CDK2 (114070800): cyclin-dependent kinase 2 [K02206; EC 2.7.11.22]
- CHEK1 (114064599): serine/threonine-protein kinase Chk1 [K02216; EC 2.7.11.1]
- NFKB1 (114068171): nuclear factor NF-kappa-B p105 subunit [K02580]
- PIK3R1 (114056772): phosphatidylinositol 3-kinase regulatory subunit alpha isoform X1 [K02649]
- 114062212: phosphatidylinositol 3-kinase regulatory subunit gamma isoform X1 [K02649]
- 114069500: phosphatidylinositol 3-kinase regulatory subunit beta-like [K02649]
- ETS1 (114070698): C-ets-1 [K02678]
- RAD1 (114055036): cell cycle checkpoint protein [K02830; EC 3.1.11.2]
- HRAS (114064818): GTPase HRas [K02833]
- BTRC (114070460): F-box/WD repeat-containing protein 1A isoform X1 [K03362]
- CAPN2 (114073709): calpain-2 [K03853; EC 3.4.22.53]
- PPP3CB (114058124): serine/threonine-protein phosphatase 2B catalytic subunit [K04348; EC 3.1.3.16]
- PPP3CA (114062705): serine/threonine-protein phosphatase 2B catalytic subunit [K04348; EC 3.1.3.16]
- PPP3CC (114070077): serine/threonine-protein phosphatase 2B catalytic subunit [K04348; EC 3.1.3.16]
- RAF1 (114059216): RAF proto-oncogene serine/threonine-protein kinase isoform X1 [K04366; EC 2.7.11.1]
- MAP2K1 (114055284): dual specificity mitogen-activated protein kinase kinase 1 [K04368; EC 2.7.12.2]
- MAP2K2 (114068839): dual specificity mitogen-activated protein kinase kinase 2 [K04369; EC 2.7.12.2]
- MAPK1 (114061800): mitogen-activated protein kinase 1 [K04371; EC 2.7.11.24]
- MYC (114055794): Myc proto-oncogene protein [K04377]
- TGFBR2 (114064578): TGF-beta receptor type-2 [K04388; EC 2.7.11.30]
- 114067323: TGF-beta receptor type-2 [K04388; EC 2.7.11.30]
- GADD45A (114061072): growth arrest and DNA damage-inducible protein GADD45 alpha [K04402]
- GADD45G (114061921): growth arrest and DNA damage-inducible protein GADD45 gamma [K04402]
- 114072120: growth arrest and DNA damage-inducible protein GADD45 beta-like [K04402]
- MAP2K3 (114060189): mitogen-activated protein kinase kinase 3 [K04432; EC 2.7.12.2]
- MAP2K6 (114060693): mitogen-activated protein kinase kinase 6 [K04433; EC 2.7.12.2]
- MAPK11 (114062949): p38 MAP kinase [K04441; EC 2.7.11.24]
- MAPK12 (114062955): p38 MAP kinase [K04441; EC 2.7.11.24]
- MAPK13 (114065754): p38 MAP kinase [K04441; EC 2.7.11.24]
- MAPK14 (114065755): p38 MAP kinase [K04441; EC 2.7.11.24]
- MAPKAPK2 (114063132): mitogen-activated protein kinase-activated protein kinase 2 [K04443; EC 2.7.11.1]
- NFATC1 (114058817): nuclear factor of activated T-cells, cytoplasmic 1 [K04446]
- AKT3 (114059171): RAC-gamma serine/threonine-protein kinase [K04456; EC 2.7.11.1]
- AKT1 (114066717): RAC-alpha serine/threonine-protein kinase isoform X1 [K04456; EC 2.7.11.1]
- SMAD2 (114058469): mothers against decapentaplegic homolog 2 [K04500]
- 114067837: mothers against decapentaplegic homolog 2 [K04500]
- CCND1 (114067926): G1/S-specific cyclin-D1 isoform X1 [K04503]
- TGFBR1 (114063815): TGF-beta receptor type-1 [K04674; EC 2.7.11.30]
- RBL1 (114059725): retinoblastoma-like protein 1 [K04681]
- E2F5 (114065900): transcription factor E2F4/5 [K04682]
- E2F4 (114069547): transcription factor E2F4/5 [K04682]
- 114057891: cyclin-dependent kinase 4 inhibitor B-like [K04685]
- ATM (114066109): serine-protein kinase ATM isoform X1 [K04728; EC 2.7.11.1]
- CACNA1D (114058704): voltage-dependent calcium channel L type alpha-1D [K04851]
- ITPR1 (114062422): inositol 1,4,5-triphosphate receptor type 1 [K04958]
- ITPR2 (114064981): inositol 1,4,5-triphosphate receptor type 2 [K04959]
- ITPR3 (114064083): inositol 1,4,5-triphosphate receptor type 3 [K04960]
- TRPV4 (114062675): transient receptor potential cation channel subfamily V member 4 [K04973]
- TRPM7 (114059935): transient receptor potential cation channel subfamily M member 7 [K04982; EC 2.7.11.1]
- IL6 (114063967): interleukin 6 [K05405]
- VDAC1 (114063907): voltage-dependent anion-selective channel protein 1 [K05862]
- SLC25A4 (114055574): ADP/ATP translocase 1 [K05863]
- SLC25A5 (114065037): ADP/ATP translocase 2 [K05863]
- SLC25A6 (114066994): ADP/ATP translocase 3 [K05863]
- PPID (114057053): peptidyl-prolyl isomerase D [K05864; EC 5.2.1.8]
- PPP3R1 (114054864): serine/threonine-protein phosphatase 2B regulatory subunit [K06268]
- PPP1CC (114055006): serine/threonine-protein phosphatase PP1-gamma catalytic subunit [K06269; EC 3.1.3.16]
- PPP1CA (114063365): serine/threonine-protein phosphatase PP1-alpha catalytic subunit [K06269; EC 3.1.3.16]
- PPP1CB (114064849): serine/threonine-protein phosphatase PP1-beta catalytic subunit [K06269; EC 3.1.3.16]
- RB1 (114060928): retinoblastoma-associated protein [K06618]
- E2F3 (114065736): transcription factor E2F3 [K06620]
- CDKN1A (114064409): cyclin-dependent kinase inhibitor 1 [K06625]
- CCNE2 (114060091): G1/S-specific cyclin-E2 isoform X1 [K06626]
- CCNE1 (114063486): G1/S-specific cyclin-E1 isoform X1 [K06626]
- CCNA1 (114060979): cyclin-A [K06627]
- CCNA2 (114067388): cyclin-A [K06627]
- ATR (114069637): serine/threonine-protein kinase ATR [K06640; EC 2.7.11.1]
- CHEK2 (114061540): serine/threonine-protein kinase Chk2 isoform X1 [K06641; EC 2.7.11.1]
- MDM2 (114062165): E3 ubiquitin-protein ligase Mdm2 isoform X1 [K06643; EC 2.3.2.27]
- CDC25A (114069284): M-phase inducer phosphatase 1 [K06645; EC 3.1.3.48]
- 114071143: class I histocompatibility antigen, F10 alpha chain-like [K06751]
- 114071895: class I histocompatibility antigen, F10 alpha chain-like [K06751]
- 114072751: class I histocompatibility antigen, F10 alpha chain-like [K06751]
- 114072838: class I histocompatibility antigen, F10 alpha chain-like [K06751]
- FOXO1 (114059362): forkhead box protein O1 [K07201]
- MTOR (114056898): serine/threonine-protein kinase mTOR isoform X1 [K07203; EC 2.7.11.1]
- EIF4EBP1 (114066482): eukaryotic translation initiation factor 4E-binding protein 1 isoform X1 [K07205]
- TSC1 (114073788): hamartin isoform X1 [K07206]
- TSC2 (114064312): tuberin isoform X1 [K07207]
- RHEB (114062390): GTP-binding protein Rheb isoform X1 [K07208]
- KRAS (114068618): GTPase KRas isoform X1 [K07827]
- NRAS (114064402): GTPase NRas [K07828]
- RRAS2 (114060401): ras-related protein R-Ras2 [K07830]
- MRAS (114055508): LOW QUALITY PROTEIN: ras-related protein M-Ras [K07831]
- RASSF5 (114063103): Ras association domain-containing protein 5 [K08015]
- HIPK2 (114056161): homeodomain interacting protein kinase [K08826; EC 2.7.11.1]
- HIPK1 (114064412): homeodomain interacting protein kinase [K08826; EC 2.7.11.1]
- HIPK4 (114066841): homeodomain interacting protein kinase [K08826; EC 2.7.11.1]
- HIPK3 (114068905): homeodomain interacting protein kinase [K08826; EC 2.7.11.1]
- GATA4 (114069198): GATA-binding protein 4 [K09183]
- E2F2 (114068404): transcription factor E2F2 [K09389]
- FOXM1 (114068962): forkhead box protein M [K09406]
- FOXO3 (114063307): forkhead box protein O3 [K09408]
- 114070613: interleukin-8-like [K10030]
- IGFBP3 (114068393): insulin-like growth factor-binding protein 3 [K10138]
- CCND2 (114067087): G1/S-specific cyclin-D2 [K10151]
- 114067504: G1/S-specific cyclin-D3-like isoform X1 [K10152]
- 114071008: G1/S-specific cyclin-D3-like [K10152]
- RBBP4 (114068996): histone-binding protein RBBP4 [K10752]
- MRE11 (114057243): double-strand break repair protein MRE11 [K10865]
- RAD50 (114070740): DNA repair protein RAD50 [K10866; EC 3.6.-.-]
- NBN (114061732): nibrin [K10867]
- HUS1 (114065429): HUS1 checkpoint protein [K10903]
- RAD9A (114063364): cell cycle checkpoint control protein RAD9A [K10994; EC 3.1.11.2]
- RAD9B (114054997): cell cycle checkpoint control protein RAD9B [K10995]
- SIRT1 (114064018): NAD-dependent protein deacetylase sirtuin-1 [K11411; EC 2.3.1.286]
- TGFB2 (114064354): transforming growth factor beta-2 [K13376]
- TGFB3 (114056022): transforming growth factor beta-3 [K13377]
- SQSTM1 (114063188): sequestosome-1 isoform X1 [K14381]
- VDAC2 (114055910): voltage-dependent anion-selective channel protein 2 [K15040]
- VDAC3 (114066445): voltage-dependent anion-selective channel protein 3 isoform X1 [K15041]
- RBL2 (114055169): retinoblastoma-like protein 2 [K16332]
- 114071728: retinoblastoma-like protein 2 [K16332]
- NFATC2 (114056243): nuclear factor of activated T-cells, cytoplasmic 2 [K17332]
- NFATC3 (114064677): nuclear factor of activated T-cells, cytoplasmic 3 [K17333]
- E2F1 (114057267): transcription factor E2F1 [K17454]
- 114059259: butyrate response factor [K18753]
- ZFP36L1 (114061343): butyrate response factor [K18753]
- MCU (114067920): calcium uniporter protein, mitochondrial [K20858]
- TRAF3IP2 (114062025): adaptor protein CIKS [K21124]
- MYBL2 (114060935): myb-related protein B [K21769]
- CCNB2 (114056383): G2/mitotic-specific cyclin-B2 [K21770]
- CCNB3 (114068305): G2/mitotic-specific cyclin-B3 [K21771]
- LIN9 (114073647): protein lin-9 [K21773]
- LIN52 (114055988): protein lin-52 [K21775]
- LIN54 (114059146): protein lin-54 [K21776]
- 114065087: mothers against decapentaplegic homolog 3 [K23605]

Name of this pathway: Cellular senescence - Empidonax traillii (willow flycatcher)
KEGG pathway etl04218
Class: Cellular Processes > Cell growth and death
